Pyridoxal 5'-phosphate salvage in Pseudomonas kielensis

Class: Cofactor metabolism. Proteins placed by automatic annotation (unreviewed entries).

Sub-pathway: pyridoxal 5'-phosphate from pyridoxal
Step 1 of 1: pyridoxal kinase (EC 2.7.1.35). Genes: pdxY (H7995_19455, A0A7X1KZ15)
  pyridoxal + ATP = pyridoxal 5'-phosphate + ADP + H(+) [RHEA:10224]

Sub-pathway: pyridoxal 5'-phosphate from pyridoxine 5'-phosphate
Step 1 of 1: pyridoxal 5'-phosphate synthase (EC 1.4.3.5). Genes: pdxH (H7995_25015, A0A7X1L0F7)
  pyridoxine 5'-phosphate + O2 = pyridoxal 5'-phosphate + H2O2 [RHEA:15149]
  pyridoxamine 5'-phosphate + O2 + H2O = pyridoxal 5'-phosphate + H2O2 + NH4(+) [RHEA:15817]
